Organism: Brassica napus
Source: MapMan bin assignment (PLAZA 5.0)

Genes assigned to this bin (4):
A05p40990, A09p04570, C05p60140, C09p04880

MapMan bin: Chromatin organisation > nucleosome remodeling > ISWI chromatin remodeling complexes > ISWI-CRA complex > component FHA
Identifier: 12.4.2.3.3
Parent bin: Chromatin organisation > nucleosome remodeling > ISWI chromatin remodeling complexes > ISWI-CRA complex
